EMBL GEMs Acetobacterium woodii DSM 1030: genome-scale metabolic model of Acetobacterium woodii DSM 1030
Built automatically with CarveMe from the RefSeq genome (Machado et al. 2018, PMID 30192979).

The model has 1384 reactions, 1027 metabolites and 726 genes. Metabolites by compartment: cytosol 737, periplasm 154, extracellular space 136.
The model file names no subsystems; reactions are grouped by the subsystem or pathway that their identifiers have in BiGG, VMH, KEGG or MetaCyc, so a group may be only a fragment of its pathway.

Subsystems (reactions, genes):
- Exchange and demand reactions: 140, 0
- Cofactor and Prosthetic Group Biosynthesis: 120, 86
- Glycerophospholipid metabolism: 108, 15
- Cell Envelope Biosynthesis: 102, 34
- Transport, Inner Membrane: 99, 45
- Nucleotide Salvage Pathway: 78, 54
- Transport: 70, 85
- Alternate Carbon Metabolism: 67, 69
- Transport, Outer Membrane Porin: 56, 1
- Membrane Lipid Metabolism: 35, 10
- Transport, extracellular: 35, 18
- Arginine and proline metabolism: 32, 28
- Inorganic Ion Transport and Metabolism: 29, 17
- Purine and Pyrimidine Biosynthesis: 23, 26
- Tyrosine, Tryptophan, and Phenylalanine Metabolism: 22, 29
- Reactions with no subsystem: 21, 25
- Methionine Metabolism: 18, 14
- Glycolysis / Gluconeogenesis: 18, 31
- Valine, leucine, and isoleucine metabolism: 16, 19
- Threonine and Lysine Metabolism: 14, 15
- Amino Acid Metabolism: 13, 13
- Cysteine Metabolism: 12, 12
- Transport, Outer Membrane: 11, 1
- Amino acids and related molecules: 10, 8
- Pyruvate metabolism: 9, 10
- Histidine metabolism: 9, 10
- Citric Acid Cycle: 8, 10
- Folate Metabolism: 8, 12
- Oxidative Phosphorylation: 8, 7
- Energy Metabolism: 8, 12
- 4 hydroxyphenylacetate catabolism: 7, 2
- Pentose phosphate pathway: 7, 13
- Glycine and Serine Metabolism: 7, 10
- Vitamins and Cofactor Biosynthesis: 6, 4
- Methylglyoxal Metabolism: 6, 6
- Alanine and Aspartate Metabolism: 5, 9
- Nitrogen metabolism: 5, 5
- Fatty acid activation: 5, 2
- Glutamate metabolism: 5, 8
- NAD Metabolism: 5, 3
- Central Metabolism: 4, 7
- Murein Biosynthesis: 4, 3
- Murein Recycling: 4, 3
- Glycerolipid metabolism: 4, 8
- Wood Ljungadhl Pathway: 4, 12
- Lipopolysaccharide Biosynthesis / Recycling: 4, 0
- Fatty Acid Degradation: 3, 3
- Lysine biosynthesis: 3, 2
- Nucleotide Metabolism: 3, 3
- TCA cycle: 3, 2
- Butanoate metabolism: 3, 3
- Fatty Acid Metabolism: 3, 0
- Galactose metabolism: 3, 0
- Glycine, serine, alanine, and threonine metabolism: 3, 2
- Anaplerotic Reactions: 3, 3
- Aromatic Compounds Degradation, B Ketoadipate pathway: 3, 1
- PHAs Metabolism: 2, 0
- Lipids: 2, 1
- Tryptophan metabolism: 2, 6
- Glycine, serine and threonine metabolism: 2, 5
- Starch and sucrose metabolism: 2, 2
- Aromatic Compound degradation: 2, 0
- Other Amino Acid Metabolism: 2, 3
- Pyrimidine metabolism: 2, 2
- Folate biosynthesis: 2, 2
- Riboflavin metabolism: 2, 1
- Polyprenyl Metabolism: 2, 1
- Fructose and mannose metabolism: 2, 4
- Glucan Metabolism: 2, 1
- Glyoxylate and dicarboxylate metabolism: 2, 2
- Biomass and maintenance functions: 2, 3
- Gluconeogenesis: 2, 2
- Respiration: 2, 2
- Sulfur metabolism: 2, 0
- Xylan Metabolism: 2, 1
- Carbohydrate Metabolism: 1, 1
- Propanoate metabolism: 1, 0
- Alternate Carbon, Butanediol Metabolism: 1, 4
- Nucleotides: 1, 1
- Thiamine metabolism: 1, 2
- Phenylalanine, tyrosine and tryptophan biosynthesis: 1, 2
- beta-Alanine metabolism: 1, 0
- Cellulose Metabolism: 1, 0
- Other function: 1, 1
- Methane metabolism: 1, 2
- One carbon pool by folate: 1, 2
- Glyoxylate Metabolism: 1, 1
- Calvin cycle/Pentose phosphate pathway: 1, 1
- Nitrite metabolism: 1, 1
- Tyrosine metabolism: 1, 1
- Citrate cycle (TCA cycle): 1, 1
- Laminarine Metabolism: 1, 1
- Carbohydrates and related molecules: 1, 0
- 1 2 Propanediol Catabolism: 1, 1
- Nicotinate and nicotinamide metabolism: 1, 1
- Purine metabolism: 1, 1
- Nitrate Reduction Pathway: 1, 3
- Photorespiration/Glyoxylate Degredation: 1, 1
- Nucleotides and nucleic acids: 1, 1
- Vitamin B6 metabolism: 1, 1
- Raffinose Metabolism: 1, 1
- Pentose and glucuronate interconversions: 1, 1
- Secondary transporters: 1, 1
- Alanine, aspartate and glutamate metabolism: 1, 0
- Oxidoreduction of electron transfer metabolites: 1, 0
- SUC transport: 1, 0
- Lipopolysaccharide biosynthesis: 1, 1
- Cofactor and Prosthetic Group Metabolism: 1, 3
- ATP-driven transport: 1, 5
- Aminosugar metabolism: 1, 2

Biomass reaction Biomass reaction: 0.000215957 10-Formyltetrahydrofolate + 0.497466 L-Alanine + 0.000215957 S-Adenosyl-L-methionine + 0.286451 L-Arginine + 0.233442 L-Asparagine + 0.233442 L-Aspartate + 52.4155 ATP + 0.00504062 Calcium + 0.00504062 Chloride + 0.000557809 Coenzyme A + 9.68419e-05 Co2+ + 0.129292 CTP + 0.000686609 Cu2+ + 0.0886878 L-Cysteine + 0.0253397 DATP + 0.0261638 DCTP + 0.0261638 DGTP + 0.0253397 DTTP + 0.000215957 Flavin adenine dinucleotide oxidized + 0.00650293 Fe2+ + 0.00756142 Fe3+ + 0.254849 L-Glutamine + 0.254849 L-Glutamate + 0.59329 Glycine + 0.208303 GTP + 47.0666 H2O + 0.0917461 L-Histidine + 0.281354 L-Isoleucine + 0.189029 Potassium + 0.436303 L-Leucine + 0.332324 L-Lysine + 0.148832 L-Methionine + 0.00840103 Magnesium + 0.000215957 5,10-Methylenetetrahydrofolate + 0.000669178 Mn2+ + 9.68419e-05 Menaquinol 8 + 0.00177318 Nicotinamide adenine dinucleotide + 0.000432883 Nicotinamide adenine dinucleotide phosphate + 0.179414 L-Phenylalanine + 0.214074 L-Proline + 0.000215957 Pyridoxal 5'-phosphate + 0.000215957 Riboflavin + 0.208977 L-Serine + 0.004201 Sulfate + 0.000215957 5,6,7,8-Tetrahydrofolate + 0.000215957 Thiamine diphosphate + 0.245675 L-Threonine + 0.0550478 L-Tryptophan + 0.133541 L-Tyrosine + 0.0968419 Undecaprenyl-diphospho-N-acetylmuramoyl-(N-acetylglucosamine)-L-ala-D-glu-meso-2,6-diaminopimeloyl-D-ala-D-ala + 0.139553 UTP + 0.409798 L-Valine + 0.000330231 Zinc => 52.2462 ADP + 52.2462 H+ + 52.242 Phosphate + 0.749462 Diphosphate